Dimethylallyl diphosphate biosynthesis in Thalassotalea mangrovi

Class: Isoprenoid biosynthesis. Proteins placed by automatic annotation (unreviewed entries).

Sub-pathway: dimethylallyl diphosphate from (2E)-4-hydroxy-3-methylbutenyl diphosphate
Step 1 of 1: 4-hydroxy-3-methylbut-2-enyl diphosphate reductase (EC 1.17.7.4). Genes: ispH (E8M12_12605, A0A4U1B3H2)
  dimethylallyl diphosphate + 2 oxidized [2Fe-2S]-[ferredoxin] + H2O = (2E)-4-hydroxy-3-methylbut-2-enyl diphosphate + 2 reduced [2Fe-2S]-[ferredoxin] + 2 H(+) [RHEA:24825]
  isopentenyl diphosphate + 2 oxidized [2Fe-2S]-[ferredoxin] + H2O = (2E)-4-hydroxy-3-methylbut-2-enyl diphosphate + 2 reduced [2Fe-2S]-[ferredoxin] + 2 H(+) [RHEA:24488]

Sub-pathway: dimethylallyl diphosphate from isopentenyl diphosphate
Step 1 of 1: isopentenyl-diphosphate Delta-isomerase (EC 5.3.3.2). Genes: idi (E8M12_01270, A0A4U1B9J8)
  isopentenyl diphosphate = dimethylallyl diphosphate [RHEA:23284]
